A KEGG organism pathway
Organism: Caloramator sp. E03 (Prokaryotes > Bacteria > Clostridia > Caloramator)
The steps and any description are KEGG's general ones. This genome's genes are matched to them by orthology.

Reaction sequence 1:
(1) Tetrahydrofolate <=> 5,10-Methylenetetrahydrofolate. 5,10-Methylenetetrahydrofolate + Glycine + H2O <=> Tetrahydrofolate + L-Serine (R00945, EC 2.1.2.1). Catalysed by glycine hydroxymethyltransferase: FDN13_03110.
(2) 5,10-Methylenetetrahydrofolate <=> 5,10-Methenyltetrahydrofolate. 5,10-Methylenetetrahydrofolate + NADP+ <=> 5,10-Methenyltetrahydrofolate + NADPH (R01220, EC 1.5.1.5). Catalysed by methylenetetrahydrofolate dehydrogenase (NADP+) / methenyltetrahydrofolate cyclohydrolase: FDN13_02675.
(3) 5,10-Methenyltetrahydrofolate <=> 10-Formyltetrahydrofolate. 5,10-Methenyltetrahydrofolate + H2O <=> 10-Formyltetrahydrofolate + H+ (R01655, EC 3.5.4.9). Catalysed by methylenetetrahydrofolate dehydrogenase (NADP+) / methenyltetrahydrofolate cyclohydrolase: FDN13_02675; methenyltetrahydrofolate cyclohydrolase: FDN13_08365.
(4) 10-Formyltetrahydrofolate <=> Tetrahydrofolate. Tetrahydrofolate + Formate + ATP <=> ADP + Orthophosphate + 10-Formyltetrahydrofolate (R00943, EC 6.3.4.3). Catalysed by formate--tetrahydrofolate ligase: FDN13_07930.

Further reactions:
* 5-Methyltetrahydrofolate <=> Tetrahydrofolate. 5-Methyltetrahydrofolate + L-Homocysteine <=> Tetrahydrofolate + L-Methionine (R00946, EC 2.1.1.13). Catalysed by 5-methyltetrahydrofolate--homocysteine methyltransferase: FDN13_01255.
* 5,10-Methylenetetrahydrofolate <=> Tetrahydrofolate. 5,10-Methylenetetrahydrofolate + dUMP + NADPH + H+ <=> Tetrahydrofolate + dTMP + NADP+ (R06613, EC 2.1.1.148). Catalysed by thymidylate synthase (FAD): FDN13_08965.
* 5,10-Methylenetetrahydrofolate => 5-Methyltetrahydrofolate. 5-Methyltetrahydrofolate + NAD+ <=> 5,10-Methylenetetrahydrofolate + NADH + H+ (R07168, EC 1.5.1.54). Catalysed by methylenetetrahydrofolate reductase (NADH): metF (FDN13_01245).
* Folinic acid => 5,10-Methenyltetrahydrofolate. ATP + Folinic acid + H+ <=> ADP + Orthophosphate + 5,10-Methenyltetrahydrofolate (R02301, EC 6.3.3.2). Catalysed by glutamate formiminotransferase / 5-formyltetrahydrofolate cyclo-ligase: ftcD (FDN13_08360); 5-formyltetrahydrofolate cyclo-ligase: FDN13_01720.
* 5-Formiminotetrahydrofolate <=> Tetrahydrofolate. 5-Formiminotetrahydrofolate + L-Glutamate <=> Tetrahydrofolate + N-Formimino-L-glutamate (R02287, EC 2.1.2.5). Catalysed by glutamate formiminotransferase / 5-formyltetrahydrofolate cyclo-ligase: ftcD.
* 5,10-Methenyltetrahydrofolate => Tetrahydrofolate. 5'-Phosphoribosylglycinamide + 5,10-Methenyltetrahydrofolate + H2O <=> 5'-Phosphoribosyl-N-formylglycinamide + Tetrahydrofolate (R04326, EC 2.1.2.2). Catalysed by phosphoribosylglycinamide formyltransferase 1: FDN13_04950.
* Folinic acid => Tetrahydrofolate. Folinic acid + L-Glutamate <=> Tetrahydrofolate + N-Formyl-L-glutamate (R03189, EC 2.1.2.5). Catalysed by glutamate formiminotransferase / 5-formyltetrahydrofolate cyclo-ligase: ftcD.
* 10-Formyltetrahydrofolate => Tetrahydrofolate. L-Methionyl-tRNA + 10-Formyltetrahydrofolate <=> Tetrahydrofolate + N-Formylmethionyl-tRNA (R03940, EC 2.1.2.9). Catalysed by methionyl-tRNA formyltransferase: FDN13_00070.
* 10-Formyltetrahydrofolate <=> Tetrahydrofolate. 10-Formyltetrahydrofolate + 5'-Phosphoribosylglycinamide <=> Tetrahydrofolate + 5'-Phosphoribosyl-N-formylglycinamide (R04325, EC 2.1.2.2). Catalysed by phosphoribosylglycinamide formyltransferase 1: FDN13_04950.
* 10-Formyltetrahydrofolate <=> Tetrahydrofolate. 10-Formyltetrahydrofolate + 1-(5'-Phosphoribosyl)-5-amino-4-imidazolecarboxamide <=> Tetrahydrofolate + 1-(5'-Phosphoribosyl)-5-formamido-4-imidazolecarboxamide (R04560, EC 2.1.2.3). Catalysed by phosphoribosylaminoimidazolecarboxamide formyltransferase / IMP cyclohydrolase: purH (FDN13_04945).

The pathway described above: One carbon pool by folate - Caloramator sp. E03
KEGG pathway cale00670
Class: Metabolism > Metabolism of cofactors and vitamins

Modules complete in this genome:
* C1-unit interconversion, prokaryotes (M00140)
